One subsystem of Path2Models BMID000000141277, a genome-scale metabolic model of Culex quinquefasciatus: 3 reactions and 11 genes.
The model assigns no subsystems; reactions are grouped by the KEGG pathway of their KEGG reaction, so a group may be only a fragment of its pathway. Arrows are two-way because the pipeline did not curate directions.

1. R07055, EC 1.14.14.1
   H2O + NADP(+) + 9,10-epoxy-12-cis-octadecenoate <=> H(+) + linoleate + dioxygen + NADPH  (intracellular)
   Genes: CpipJ_CPIJ010175 or CpipJ_CPIJ010539 or CpipJ_CPIJ010541 or CpipJ_CPIJ010544 or CpipJ_CPIJ012470

2. R07056, EC 1.14.13.-, 1.14.14.1
   H2O + NADP(+) + (+)-vernolate <=> H(+) + linoleate + dioxygen + NADPH  (intracellular)
   Genes: CpipJ_CPIJ010175 or CpipJ_CPIJ010539 or CpipJ_CPIJ010541 or CpipJ_CPIJ010544 or CpipJ_CPIJ012470

3. Phosphatidylcholine 2-acylhydrolase, EC 3.1.1.4
   linoleate + 1-acylglycerophosphocholine <=> a 1,2-diacyl-sn-glycero-3-phosphocholine + H2O  (intracellular)
   Genes: CpipJ_CPIJ001437 or CpipJ_CPIJ002502 or CpipJ_CPIJ007422 or CpipJ_CPIJ009031 or CpipJ_CPIJ010429 or CpipJ_CPIJ011154

Subsystem: Linoleic acid metabolism